Carbohydrate-active enzymes of one genome, by CAZy family (locus or protein name [GenBank protein]).
Glycoside Hydrolases (GH) in 25 proteins; GlycosylTransferases (GT) in 30 proteins; Carbohydrate Esterases (CE) in 3 proteins; Carbohydrate-Binding Modules (CBM) in 6 proteins

GH2 (1): AAGU64_15525 (UidA) [XHQ81931.1]
GH3 (2): AAGU64_14780 [XHQ81803.1]; AAGU64_12235 (BglX) [XHQ81386.1]
GH4 (2): AAGU64_15480 [XHQ81925.1]; AAGU64_08415 [XHQ83742.1]
GH8 (1): AAGU64_17060 (BcsZ) [XHQ82198.1]
GH13 (1): AAGU64_09950 [XHQ80998.1]
GH18+GH18 (1): AAGU64_10085 [XHQ81017.1]
GH20 (1): AAGU64_13380 [XHQ83986.1]
GH23 (3): AAGU64_08265 [XHQ83718.1]; AAGU64_04685 [XHQ83132.1]; AAGU64_01250 (MltC) [XHQ82538.1]
GH23+CBM50+CBM50 (1): AAGU64_14565 (MltD) [XHQ81777.1]
GH73 (1): AAGU64_06495 (FlgJ) [XHQ83424.1]
GH102 (1): AAGU64_04005 (MltA) [XHQ83016.1]
GH103 (1): AAGU64_12915 (MltB) [XHQ81508.1]
GH105 (1): AAGU64_12815 [XHQ81488.1]
GH108 (2): AAGU64_10510 [XHQ81080.1]; AAGU64_09410 [XHQ80905.1]
GH154 (1): AAGU64_12830 [XHQ81491.1]
GH186 (1): AAGU64_06070 [XHQ83361.1]
GHnc (2): AAGU64_18035 [XHQ84086.1]; AAGU64_02760 [XHQ82799.1]
GT2 (3): AAGU64_06075 (MdoH) [XHQ83362.1]; AAGU64_06775 (ArnC) [XHQ83472.1]; AAGU64_00255 [XHQ82382.1]
GT4 (6): AAGU64_06245 [XHQ83392.1]; AAGU64_00285 (fragment) [XHQ82388.1]; AAGU64_00265 [XHQ82384.1]; AAGU64_00290 [XHQ82389.1]; AAGU64_00270 [XHQ82385.1]; AAGU64_06240 [XHQ83391.1]
GT5 (1): AAGU64_16700 (GlgA) [XHQ82139.1]
GT9 (3): AAGU64_00300 (RfaC) [XHQ82391.1]; AAGU64_00275 (RfaQ) [XHQ82386.1]; AAGU64_00305 (RfaF) [XHQ82392.1]
GT19 (1): AAGU64_04160 (LpxB) [XHQ83047.1]
GT25 (3): AAGU64_11720 [XHQ81293.1]; AAGU64_11740 [XHQ81295.1]; AAGU64_06235 [XHQ83390.1]
GT26 (1): AAGU64_00460 (WecG) [XHQ82421.1]
GT28 (1): AAGU64_03615 (MurG) [XHQ82950.1]
GT35 (2): AAGU64_16670 (MalP) [XHQ82133.1]; AAGU64_16705 (GlgP) [XHQ84022.1]
GT51 (3): AAGU64_03905 (MrcB) [XHQ83000.1]; AAGU64_16480 (MrcA) [XHQ82100.1]; AAGU64_03045 (MtgA) [XHQ82852.1]
GT52 (1): AAGU64_06270 [XHQ83397.1]
GT83 (1): AAGU64_06790 (ArnT) [XHQ83475.1]
GT119 (2): AAGU64_13570 (MrdB) [XHQ81604.1]; AAGU64_03610 (FtsW) [XHQ83869.1]
GT120 (1): AAGU64_00455 (WzyE) [XHQ82420.1]
GT121 (1): AAGU64_00295 [XHQ82390.1]
CE9 (2): AAGU64_13410 (NagA) [XHQ81581.1]; AAGU64_12810 (NagA) [XHQ81487.1]
CE11 (1): AAGU64_03645 (LpxC) [XHQ82956.1]
CBM34+GH13 (1): AAGU64_04985 (MalZ) [XHQ83181.1]
CBM48+GH13 (1): AAGU64_16690 (GlgX) [XHQ82137.1]
CBM50 (2): AAGU64_14815 (NlpD) [XHQ83999.1]; AAGU64_07595 (MepM) [XHQ83601.1]
CBM50+CBM50 (1): AAGU64_01620 (AmiB) [XHQ83852.1]

Name of this entry: Edwardsiella ictaluri Ei-85.